One subsystem of SRR22360838_bin.6 (ParkinsonLab/Chicken_microbiome), a genome-scale metabolic model of Candidatus Ureaplasma intestinipullorum: 11 reactions and 2 genes.
The model file names no subsystems; reactions are grouped by the subsystem or pathway that their identifiers have in BiGG, VMH, KEGG or MetaCyc, so a group may be only a fragment of its pathway.

- Phosphate + Adenosine ⇌ Adenine + Ribose 1-phosphate in the cytosol. Adenosine:phosphate alpha-D-ribosyltransferase (EC 2.4.2.1), encoded by k141_15521_8863_9567.
- Phosphate + Deoxyadenosine ⇌ Adenine + deoxyribose-1-phosphate in the cytosol. Deoxyadenosine:orthophosphate ribosyltransferase (EC 2.4.2.1), encoded by k141_15521_8863_9567.
- Phosphate + Deoxyguanosine ⇌ Guanine + deoxyribose-1-phosphate in the cytosol. Deoxyguanosine:orthophosphate ribosyltransferase (EC 2.4.2.2, 2.4.2.4), encoded by k141_15521_8863_9567 or k141_20923_27940_26747.
- Phosphate + Guanosine ⇌ Ribose 1-phosphate + Guanine in the cytosol. guanosine:phosphate alpha-D-ribosyltransferase (EC 2.4.2.1), encoded by k141_15521_8863_9567.
- Phosphate + Inosine ⇌ Ribose 1-phosphate + HYXN in the cytosol. inosine:phosphate alpha-D-ribosyltransferase (EC 2.4.2.1), encoded by k141_15521_8863_9567.
- Phosphate + Deoxyinosine ⇌ deoxyribose-1-phosphate + HYXN in the cytosol. Deoxyinosine:orthophosphate ribosyltransferase (EC 2.4.2.2, 2.4.2.4), encoded by k141_15521_8863_9567 or k141_20923_27940_26747.
- Phosphate + Deoxyuridine ⇌ Uracil + deoxyribose-1-phosphate in the cytosol. deoxyuridine:orthophosphate 2-deoxy-D-ribosyltransferase (EC 2.4.2.2, 2.4.2.4), encoded by k141_15521_8863_9567 or k141_20923_27940_26747.
- Phosphate + Nebularine ⇌ Ribose 1-phosphate + Purine in the cytosol. purine-nucleoside:phosphate ribosyltransferase (EC 2.4.2.1), encoded by k141_15521_8863_9567.
- Phosphate + N-Ribosylnicotinamide → H+ + Ribose 1-phosphate + Nicotinamide in the cytosol. N-Ribosylnicotinamide:orthophosphate ribosyltransferase (EC 2.4.2.1), encoded by k141_15521_8863_9567.
- Phosphate + Nicotinate D-ribonucleoside → H+ + Ribose 1-phosphate + Niacin in the cytosol. Nicotinate D-ribonucleoside:orthophosphate ribosyltransferase (EC 2.4.2.1), encoded by k141_15521_8863_9567.
- Phosphate + Xanthosine → Ribose 1-phosphate + XAN in the cytosol. Xanthosine:orthophosphate ribosyltransferase (EC 2.4.2.1), encoded by k141_15521_8863_9567.

Genes: k141_15521_8863_9567, k141_20923_27940_26747

Subsystem: salinosporamide A biosynthesis